Exchange and demand reactions in Thiohalorhabdus denitrificans HL 19
Subsystem of EMBL GEMs Thiohalorhabdus denitrificans HL 19, a genome-scale metabolic model of Thiohalorhabdus denitrificans HL 19. It holds 127 reactions.

Boundary reactions, extracellular space, both ways: D-Glucose; H2O; H+; Bicarbonate; D-Glycerate 2-phosphate; 3,4-Dihydroxybenzoate; L-Leucine; 3-Methylbutanoic acid; 3-Oxoadipate; L-alanine-D-glutamate-meso-2,6-diaminoheptanedioate; 3-Phospho-D-glycerate; 4-Hydroxybenzoate; L-Alanine; 4-Hydroxy-L-threonine; Chloride; Acetoacetate; Acetaldehyde; Acetate; Choline; Cis-Aconitate; Phosphate; Ammonium; L-Malate; D-Alanyl-D-alanine; Allantoin; Maltose; N-Acetyl-D-glucosamine(anhydrous)N-Acetylmuramic acid; D Arabinose; Fe3+; Arsenite; Arsenate; Potassium; L-Proline; Methanol; Butyrate (n-C4:0); Benzoate; Calcium; Citrate; Magnesium; Mn2+; Co2+; Zinc; Succinate; Formate; CO2; Core oligosaccharide lipid A; Cu2+; Cu+; Cyanate; O2; L-Cystathionine; L-Glutamate; Dodecanoate (n-C12:0); Deoxyribose; 1-deoxy-D-xylulose; Hexadecanoate (n-C16:0); Hexadecenoate (n-C16:1); Octadecanoate (n-C18:0); Octadecenoate (n-C18:1); Tetradecanoate (n-C14:0); Ethanol; H2; Fe2+; D-Fructose; Fumarate; Sn-Glycero-3-phosphoethanolamine; D-Galactose; Galactitol; Reduced glutathione; D-Gluconate; D-Glucuronate; Glycine betaine; Glycerol; 4-Amino-4-deoxy-L-arabinose modified core oligosaccharide lipid A (G. metallireducens, variant 2); Guanine; Hydrogen sulfide; 4-Hydroxyphenylacetate; Hexanoate (n-C6:0); Isobutyrate; Isocitrate; Indole 3 acetaldehyde; L-Isoleucine; Myo-Inositol; KDO(2)-lipid IV(A); KDO(2)-lipid (A); L-Lactate; D-Mannose 1-phosphate; Melibiose; Molybdate; Undecaprenyl diphosphate; NMN; Nitrite; Nitrate; (O16 antigen)x4 core oligosaccharide lipid A; Oxaloacetate; Phenylacetic acid; Propionate (n-C3:0); Phenylpropanoate; L-Prolinylglycine; Putrescine; Pyruvate; Sulfate; L-Tyrosine; L-Valine; Raffinose; Ribitol; Spermidine; Sulfite; Sulfur; D-Tagatose; Tetrathionate; Thiamin; Toluene; Thiosulfate; Tetradecenoate (n-C14:1); Undecaprenyl phosphate; UDP-D-glucuronate; Uracil; Xanthosine.
Boundary reactions, cytosol, leaves the system: 2-Octaprenyl-6-hydroxyphenol; P-Cresol; 4-Hydroxy-benzyl alcohol; 5'-deoxyribose; Bis-molybdopterin guanine dinucleotide; Heme O; Lipoate (protein bound); Siroheme.